EMBL GEMs Sanguibacter marinus DSM 19083: Aromatic Acid Breakdown
Organism: Sanguibacter marinus DSM 19083
3 reactions and 4 genes.
The model file names no subsystems; reactions are grouped by the subsystem or pathway that their identifiers have in BiGG, VMH, KEGG or MetaCyc, so a group may be only a fragment of its pathway.

reaction | equation | compartment | EC | gene rule | PMID
3HOXPACt2pp: HPA permease | H+ [periplasm] + 3 Hydroxyphenylacetic acid [periplasm] => H+ [cytosol] + 3 Hydroxyphenylacetic acid [cytosol] | several | - | WP_093379060.1 | -
3HPAOX: HPA monooxygenase | H+ + Nicotinamide adenine dinucleotide - reduced + O2 + 3 Hydroxyphenylacetic acid => H2O + Nicotinamide adenine dinucleotide + 3-4-Dihydroxyphenylacetate | cytosol | 1.14.14.9 | WP_093376113.1 and WP_093377310.1 | -
PACt1: Phenylacetic acid transport via outer membrane porin | Phenylacetic acid [extracellular space] <=> Phenylacetic acid [periplasm] | several | - | WP_093374866.1 | -